coniferin metabolism

Organism: Brassica rapa FPsc
Source: Brapa_fpscCyc enzyme list, placed on PMN pathways by enzyme name (computationally predicted pathway/genome database)

Identifier: PWY-116
Pathway class: Lignin Biosynthesis; Phenylpropanoid Derivative Degradation
Evidence in the reference record: experimental
References: PMID 11042211, 10973093, 5593877, 4731963, 11430981, 15907484, 11960740, 14503002, 10430877, 14709025, 15986215, 7765617, 7724669, 10412914, 27355, 10853, 6210530, 15144378

Summary (from the reference record of this pathway):
General background: Glucosyltransferases as one subclass of glycosyltransferases are involved in the glucosylation of a broad variety of secondary plant metabolites, amongst them monolignols involved in the metabolic sequence of lignin biosynthesis. Modifying enzymes such as the multigene family of glucosyltransferases contribute to the plasticity of metabolism where corresponding products are either involved in a particular biosynthetic route or may act as gateways into different metabolic pathways [PMID 11042211] [PMID 10973093]. The presence and significance to lignification of glucosylated cinnamyl alcohols in the cambium of woody plants were emphasized several decades ago by Freudenberg [PMID 5593877]. Although glucosyltransferases in general may cover a broad substrate spectrum it has been demonstrated that certain glucosyltransferases exhibit a rather strict specificity towards their substrates [PMID 4731963] [PMID 11430981] [PMID 15907484]. Extensive research has revised the view about how the metabolic sequence for lignin formation proceeds in plants. It appears that the interconversion of lignin precursors may occur at varied points along the lignification pathway, along a preferred metabolic route, but most probably not at the phenylpropanoid acid stage [PMID 11960740] [PMID 14503002]. Furthermore, the ratio of guaiacyl to syringyl units can be modified at the level of CoA esters, cinnamyl aldehydes [PMID 10430877], cinnamyl alcohols [PMID 14709025] and monolignol glucosides. However, it is still a matter of debate whether and to what extent monomeric alcohol and aldehyde glucosides are involved in the in vivo lignin biosynthesis [PMID 11430981] [PMID 15986215] and more research is needed to address this issue. The CAGT activity obtained from seasonal harvests of cambium and developing xylem appeared synchronously with resumption of cambial cell-division activity and is, as its product coniferin, completely undetectable in dormant tissues. This link between cambial and enzymatic activity still remains to be demonstrated for the enzymatic counterpart of this pathway, the coniferin specific β-glucosidase [PMID 7765617] [PMID 7724669] [PMID 10412914] which liberates the aglycones and makes them available for the final assembly of lignin. The turnover of coniferin in pine seedlings has been measured with a half life in the order of 60 to 120 hr, but a quantitative correlation between coniferin turnover and lignification could not be established [PMID 27355]. Coniferin accumulation appears to be under hormonal control. The metabolization of exogenous coniferin in dependence on hormone supplements has been demonstrated in cell cultures of Pinus strobus cambium. A combination of auxin-cytokinin in the media quickly abolished exogenous applied coniferin whereas the control experiment (auxin and cytokinin alone) had no such effect. It was discussed that a defined ratio of auxin to cytokinin promotes coniferin hydrolysis as demonstrated in various plant tissues and that the varying ratio of this plant hormones throughout the cambial region may be the regulative principle for the observed spatial and temporal phenomenon of accumulation or disappearance of coniferin. Proof for the significance of exogenous and endogenous signals on the biosynthesis of phenylpropanoids and their derivatives is also the recently published accumulation of coniferin and syringin upon light induction in roots of Arabidopsis thaliana [PMID 15144378]. The reported coniferin accumulation is the result of a high-irradiance response (HIR) demonstrating the involvement of primary photoreceptors such as phytochrome and cryptochrome. About the pathway: The most prominent monolignol glucoside accumulating in a variety of plants is the 4-O-β-D-glucopyranoside of trans-coniferyl alcohol, i.e. coniferin. The enzyme catalyzing the formation of coniferin has been purified from different plant sources [PMID 10853] and appears to be most active in developing xylem of gymnosperms [PMID 6210530] [PMID 11430981]. The UDPG:coniferyl alcohol glucosyltransferase (CAGT) also glucosylates sinapyl alcohol with high efficiency in pine cambium and cell cultures of Forsythia and Rosa spec. [PMID 10853]. In addition, coniferyl and sinapyl aldehydes have been converted with comparable catalytic efficiency [PMID 6210530] [PMID 11430981] [PMID 10853] (monolignol glucosides biosynthesis). The coniferin specific β-glucosidase (and isomers thereof) was isolated from the differentiating xylem of pines and characterized with regard to biochemical and molecular features [PMID 7765617] [PMID 7724669] [PMID 10412914]. The β-glucosidase specifically acts on coniferin and syringin and has been shown to be exclusively localized to the differentiating xylem [PMID 7724669] supporting a potential role of the enzyme in the lignification process. The in vitro finding that coniferylaldehyde glucoside can be enzymatically derive from coniferin and that the aldehyde glucoside can be deglucosylated to yield coniferylaldehyde suggest an alternative pathway for coniferin to enter the monolignol biosynthetic route [PMID 15986215].

Reaction steps:
1. UDP-α-D-glucose + coniferyl alcohol => H+ + coniferin + UDP (EC 2.4.1.111; 2.4.1.111-RXN)
   enzyme: coniferyl alcohol glucosyltransferase, encoded by Brara.J01993, Brara.I00891
   follows step 2
2. H2O + coniferin => coniferyl alcohol + D-glucopyranose (EC 3.2.1.126; CONIFERIN-BETA-GLUCOSIDASE-RXN)
   no enzyme is linked to this step in the database

Genes (2): Brara.J01993, Brara.I00891
